# Ribosome - Thermobaculum terrenum
KEGG pathway ttr03010
Organism: Thermobaculum terrenum (Prokaryotes > Bacteria > Chloroflexota > Thermobaculum)
Genes are placed on KEGG's reference pathway by orthology. The organism may not use every step.
Class: Genetic Information Processing > Translation

Genes
* Tter_R0021: 16S ribosomal RNA [K01977]
* Tter_R0039: 16S ribosomal RNA [K01977]
* Tter_R0018: 23S ribosomal RNA [K01980]
* Tter_R0036: 23S ribosomal RNA [K01980]
* Tter_R0017: 5S ribosomal RNA [K01985]
* Tter_R0035: 5S ribosomal RNA [K01985]
* Tter_1350: RNA binding S1 domain protein [K02945]
* Tter_1520: ribosomal protein S2 [K02967]
* Tter_0721: ribosomal protein S3 [K02982]
* Tter_2261: ribosomal protein S4 [K02986]
* Tter_0732: ribosomal protein S5 [K02988]
* Tter_0778: ribosomal protein S6 [K02990]
* Tter_0711: ribosomal protein S7 [K02992]
* Tter_0729: ribosomal protein S8 [K02994]
* Tter_0746: ribosomal protein S9 [K02996]
* Tter_0714: ribosomal protein S10 [K02946]
* Tter_0741: ribosomal protein S11 [K02948]
* Tter_0710: ribosomal protein S12 [K02950]
* Tter_0740: ribosomal protein S13 [K02952]
* Tter_0728: ribosomal protein S14 [K02954]
* Tter_1790: ribosomal protein S15 [K02956]
* Tter_1634: ribosomal protein S16 [K02959]
* Tter_0724: ribosomal protein S17 [K02961]
* Tter_0780: ribosomal protein S18 [K02963]
* Tter_0719: ribosomal protein S19 [K02965]
* Tter_0947: ribosomal protein S20 [K02968]
* Tter_1056: ribosomal protein S21 [K02970]
* Tter_1822: ribosomal protein L1 [K02863]
* Tter_0718: ribosomal protein L2 [K02886]
* Tter_0715: ribosomal protein L3 [K02906]
* Tter_0716: ribosomal protein L4/L1e [K02926]
* Tter_0727: ribosomal protein L5 [K02931]
* Tter_0730: ribosomal protein L6 [K02933]
* Tter_1814: ribosomal protein L9 [K02939]
* Tter_1821: ribosomal protein L10 [K02864]
* Tter_1823: ribosomal protein L11 [K02867]
* Tter_1820: ribosomal protein L7/L12 [K02935]
* Tter_0745: ribosomal protein L13 [K02871]
* Tter_0725: ribosomal protein L14 [K02874]
* Tter_0734: ribosomal protein L15 [K02876]
* Tter_0722: ribosomal protein L16 [K02878]
* Tter_0743: ribosomal protein L17 [K02879]
* Tter_0731: ribosomal protein L18 [K02881]
* Tter_1274: ribosomal protein L19 [K02884]
* Tter_0768: ribosomal protein L20 [K02887]
* Tter_0488: ribosomal protein L21 [K02888]
* Tter_0720: ribosomal protein L22 [K02890]
* Tter_0717: Ribosomal protein L25/L23 [K02892]
* Tter_0726: ribosomal protein L24 [K02895]
* Tter_1635: ribosomal 5S rRNA E-loop binding protein Ctc/L25/TL5 [K02897]
* Tter_0489: ribosomal protein L27 [K02899]
* Tter_1653: ribosomal protein L28 [K02902]
* Tter_0723: ribosomal protein L29 [K02904]
* Tter_0733: ribosomal protein L30 [K02907]
* Tter_0490: ribosomal protein L31 [K02909]
* Tter_1646: ribosomal protein L32 [K02911]
* Tter_1826: ribosomal protein L33 [K02913]
* Tter_0767: ribosomal protein L35 [K02916]
* Tter_0739: ribosomal protein L36 [K02919]
